One carbon pool by folate - Hyphomicrobium denitrificans ATCC 51888
KEGG pathway hdn00670
Organism: Hyphomicrobium denitrificans ATCC 51888 (Prokaryotes > Bacteria > Alphaproteobacteria > Hyphomicrobium)
Genes are placed on KEGG's reference pathway by orthology. The organism may not use every step.
Class: Metabolism > Metabolism of cofactors and vitamins

C1-unit interconversion, prokaryotes (module M00140, complete in this genome)
(1) Tetrahydrofolate <=> 5,10-Methylenetetrahydrofolate. 5,10-Methylenetetrahydrofolate + Glycine + H2O <=> Tetrahydrofolate + L-Serine (R00945, EC 2.1.2.1). Catalysed by glycine hydroxymethyltransferase: Hden_0960.
(2) 5,10-Methylenetetrahydrofolate <=> 5,10-Methenyltetrahydrofolate. 5,10-Methylenetetrahydrofolate + NADP+ <=> 5,10-Methenyltetrahydrofolate + NADPH (R01220, EC 1.5.1.5). Catalysed by methylenetetrahydrofolate dehydrogenase (NADP+) / methenyltetrahydrofolate cyclohydrolase: Hden_0103, Hden_3211.
(3) 5,10-Methenyltetrahydrofolate <=> 10-Formyltetrahydrofolate. 5,10-Methenyltetrahydrofolate + H2O <=> 10-Formyltetrahydrofolate + H+ (R01655, EC 3.5.4.9). Catalysed by methylenetetrahydrofolate dehydrogenase (NADP+) / methenyltetrahydrofolate cyclohydrolase: Hden_0103, Hden_3211.
(4) 10-Formyltetrahydrofolate <=> Tetrahydrofolate. Tetrahydrofolate + Formate + ATP <=> ADP + Orthophosphate + 10-Formyltetrahydrofolate (R00943, EC 6.3.4.3). Catalysed by formate--tetrahydrofolate ligase: Hden_0104, Hden_3136.

Methionine degradation (module M00035, partly present)
(1) L-Methionine => S-Adenosyl-L-methionine. Orthophosphate + Diphosphate + S-Adenosyl-L-methionine <=> ATP + L-Methionine + H2O (R00177, EC 2.5.1.6). Catalysed by S-adenosylmethionine synthetase: Hden_3491.
(2) S-Adenosyl-L-methionine => S-Adenosyl-L-homocysteine. S-Adenosyl-L-methionine + DNA cytosine <=> S-Adenosyl-L-homocysteine + 5-Methylcytosine in DNA (R04858, EC 2.1.1.37). Catalysed by DNA (cytosine-5)-methyltransferase 1: Hden_3015.
(3) S-Adenosyl-L-homocysteine => L-Homocysteine. S-Adenosyl-L-homocysteine + H2O <=> Adenosine + L-Homocysteine (R00192, EC 3.13.2.1). Catalysed by adenosylhomocysteinase: Hden_2305.
(4) L-Serine + L-Homocysteine => L-Cystathionine. Reaction R01290. No gene is listed for this step.

Further reactions
5-Methyltetrahydrofolate <=> Tetrahydrofolate. 5-Methyltetrahydrofolate + L-Homocysteine <=> Tetrahydrofolate + L-Methionine (R00946, EC 2.1.1.13). Catalysed by 5-methyltetrahydrofolate--homocysteine methyltransferase: Hden_1800.
Tetrahydrofolate <=> 5,10-Methylenetetrahydrofolate. [Protein]-S8-aminomethyldihydrolipoyllysine + Tetrahydrofolate <=> Dihydrolipoylprotein + 5,10-Methylenetetrahydrofolate + Ammonia (R04125, EC 2.1.2.10). Catalysed by glycine cleavage system T protein (aminomethyltransferase): Hden_0085, Hden_2794.
5,10-Methylenetetrahydrofolate <=> Dihydrofolate. dUMP + 5,10-Methylenetetrahydrofolate <=> Dihydrofolate + dTMP (R02101, EC 2.1.1.45). Catalysed by thymidylate synthase: Hden_0268.
Dihydrofolate <=> Tetrahydrofolate. Tetrahydrofolate + NAD+ <=> Dihydrofolate + NADH + H+ (R00936, EC 1.5.1.3). Catalysed by dihydrofolate reductase: Hden_0270.
Dihydrofolate <=> Tetrahydrofolate. Tetrahydrofolate + NADP+ <=> Dihydrofolate + NADPH + H+ (R00939, EC 1.5.1.3). Catalysed by dihydrofolate reductase: Hden_0270.
5,10-Methylenetetrahydrofolate => 5-Methyltetrahydrofolate. 5-Methyltetrahydrofolate + NAD+ <=> 5,10-Methylenetetrahydrofolate + NADH + H+ (R07168, EC 1.5.1.54). Catalysed by methylenetetrahydrofolate reductase (NADH): Hden_1802.
5,10-Methenyltetrahydrofolate => Folinic acid. Folinic acid <=> 5,10-Methenyltetrahydrofolate + H2O (R02300, EC 2.1.2.10). Catalysed by glycine cleavage system T protein (aminomethyltransferase): Hden_0085, Hden_2794.
Folinic acid => 5,10-Methenyltetrahydrofolate. ATP + Folinic acid + H+ <=> ADP + Orthophosphate + 5,10-Methenyltetrahydrofolate (R02301, EC 6.3.3.2). Catalysed by 5-formyltetrahydrofolate cyclo-ligase: Hden_2443.
5,10-Methenyltetrahydrofolate => Tetrahydrofolate. 5'-Phosphoribosylglycinamide + 5,10-Methenyltetrahydrofolate + H2O <=> 5'-Phosphoribosyl-N-formylglycinamide + Tetrahydrofolate (R04326, EC 2.1.2.2). Catalysed by phosphoribosylglycinamide formyltransferase 1: Hden_2851.
10-Formyltetrahydrofolate <=> Tetrahydrofolate. 10-Formyltetrahydrofolate + 5'-Phosphoribosylglycinamide <=> Tetrahydrofolate + 5'-Phosphoribosyl-N-formylglycinamide (R04325, EC 2.1.2.2). Catalysed by phosphoribosylglycinamide formyltransferase 1: Hden_2851.
10-Formyltetrahydrofolate <=> Tetrahydrofolate. 10-Formyltetrahydrofolate + 1-(5'-Phosphoribosyl)-5-amino-4-imidazolecarboxamide <=> Tetrahydrofolate + 1-(5'-Phosphoribosyl)-5-formamido-4-imidazolecarboxamide (R04560, EC 2.1.2.3). Catalysed by phosphoribosylaminoimidazolecarboxamide formyltransferase / IMP cyclohydrolase: Hden_3460.
Folate => Tetrahydrofolate. Tetrahydrofolate + 2 NAD+ <=> Folate + 2 NADH + 2 H+ (R00937, EC 1.5.1.3). Catalysed by dihydrofolate reductase: Hden_0270.
Folate => Tetrahydrofolate. Tetrahydrofolate + 2 NADP+ <=> Folate + 2 NADPH + 2 H+ (R00940, EC 1.5.1.3). Catalysed by dihydrofolate reductase: Hden_0270.
Folate <=> Dihydrofolate. Dihydrofolate + NAD+ <=> Folate + NADH + H+ (R02235, EC 1.5.1.3). Catalysed by dihydrofolate reductase: Hden_0270.
Folate <=> Dihydrofolate. Dihydrofolate + NADP+ <=> Folate + NADPH + H+ (R02236, EC 1.5.1.3). Catalysed by dihydrofolate reductase: Hden_0270.

Other genes on the map
Hden_2792: glycine dehydrogenase [K00281; EC 1.4.4.2]
Hden_0791: dihydrolipoamide dehydrogenase [K00382; EC 1.8.1.4]
Hden_0896: dihydrolipoamide dehydrogenase [K00382; EC 1.8.1.4]
Hden_1300: dihydrolipoamide dehydrogenase [K00382; EC 1.8.1.4]
Hden_3225: dihydrolipoamide dehydrogenase [K00382; EC 1.8.1.4]
Hden_0696: glycine cleavage H-protein [K02437]
Hden_1299: glycine cleavage system H protein [K02437]
Hden_2793: glycine cleavage system H protein [K02437]

Modules complete in this genome
C1-unit interconversion, prokaryotes (M00140)
Glycine cleavage system (M00621)
